A KEGG organism pathway
Organism: Fopius arisanus (Eukaryotes > Animals > Insects > Hymenoptera)
Projected from a reference pathway through KEGG orthologs, so not all of it need apply to this organism.

Reactions
  Lactosylceramide => Globotriaosylceramide. UDP-D-galactose + Lactosylceramide <=> UDP + Globotriaosylceramide (R05960, EC 2.4.1.228). Catalysed by lactosylceramide 4-alpha-galactosyltransferase: 105265524.
  Globoside => Globotriaosylceramide. H2O + Globoside <=> N-Acetyl-D-galactosamine + Globotriaosylceramide (R05963, EC 3.2.1.52). Catalysed by hexosaminidase: Hexo1 (105271064), 105271839, Hexo2 (105273950).
  Galactosylgloboside => Globo-H. GDP-L-fucose + Galactosylgloboside <=> GDP + Globo-H (R05968, EC 2.4.1.69). Catalysed by galactoside 2-L-fucosyltransferase 1/2: 105263616.
  Forssman antigen => Globoside. H2O + Forssman antigen <=> N-Acetyl-D-galactosamine + Globoside (R05966, EC 3.2.1.49). Catalysed by alpha-N-acetylgalactosaminidase: 105263599.
  Globoside => IV4-alpha-Gal-Gb4Cer. UDP-D-galactose + Globoside <=> UDP + IV4-alpha-Gal-Gb4Cer (R11376, EC 2.4.1.228). Catalysed by lactosylceramide 4-alpha-galactosyltransferase: 105265524.
  NORint => NOR2 antigen. UDP-D-galactose + NORint <=> UDP + NOR2 antigen (R11377, EC 2.4.1.228). Catalysed by lactosylceramide 4-alpha-galactosyltransferase: 105265524.

Name of this pathway: Glycosphingolipid biosynthesis - globo and isoglobo series - Fopius arisanus
KEGG pathway fas00603
Class: Metabolism > Glycan biosynthesis and metabolism
